Peroxisome - Mycolicibacterium brumae
KEGG pathway mbrm04146
Organism: Mycolicibacterium brumae (Prokaryotes > Bacteria > Actinomycetota > Mycolicibacterium)
Projected from a reference pathway through KEGG orthologs, so not all of it need apply to this organism.
Only part of this genome's gene assignments is listed here.
Class: Cellular Processes > Transport and catabolism

[Genes]
L2Z93_001272: acyl-CoA oxidase [K00232; EC 1.3.3.6]
L2Z93_002750: hydroxymethylglutaryl-CoA lyase [K01640; EC 4.1.3.4]
L2Z93_001419: long-chain fatty acid--CoA ligase [K01897; EC 6.2.1.3]
L2Z93_003143: AMP-binding protein [K01897; EC 6.2.1.3]
nudC (L2Z93_002942): NAD+ diphosphatase [K03426; EC 3.6.1.22]
L2Z93_003464: superoxide dismutase family protein [K04565; EC 1.15.1.1]
